Protein biosynthesis > translation initiation > Pre-Initiation Complex (PIC) module > eIF1 PIC assembly factor activity > assembly factor (eIF1A)
Solanum lycopersicum, MapMan bin assignment (PLAZA 5.0)

Identifier: 17.4.1.1.2
Parent bin: Protein biosynthesis > translation initiation > Pre-Initiation Complex (PIC) module > eIF1 PIC assembly factor activity

Genes assigned to this bin (2):
- LOC101248917 (S1-like RNA-binding domain-containing protein)
- LOC101253491 (eukaryotic translation initiation factor 1A)
